Organism: Thiorhodovibrio frisius. Proteins placed by automatic annotation (unreviewed entries).

Sub-pathway: XMP from IMP
Step 1 of 1: IMP dehydrogenase (EC 1.1.1.205). Genes: guaB (Thi970DRAFT_02943, H8Z2A3)
  IMP + NAD(+) + H2O = XMP + NADH + H(+) [RHEA:11708]

Pathway: XMP biosynthesis via de novo pathway (purine metabolism) in Thiorhodovibrio frisius.
